Propanoate degradation in Enorma shizhengliae

Class: Organic acid metabolism. Proteins placed by automatic annotation (unreviewed entries).

Member: 3-isopropylmalate dehydratase (EC 4.2.1.33). Genes: leuC (GJE22_09785, A0A7K0GBJ1)
  (2R,3S)-3-isopropylmalate = (2S)-2-isopropylmalate [RHEA:32287]
